Lipoprotein biosynthesis (signal peptide cleavage) in Ferroacidibacillus organovorans

Class: Protein modification. Proteins placed by automatic annotation (unreviewed entries).

Other members. Genes: lspA (ATW55_06765, A0A101XQE1), lspA (B2M26_07770, A0A1V4ETL8)
